L-methionine biosynthesis via salvage pathway in Cuniculiplasma divulgatum

Class: Amino-acid biosynthesis. Proteins placed by automatic annotation (unreviewed entries).

Sub-pathway: S-methyl-5-thio-alpha-D-ribose 1-phosphate from S-methyl-5'-thioadenosine (phosphorylase route)
Step 1 of 1: S-methyl-5'-thioadenosine phosphorylase (EC 2.4.2.28). Genes: mtnP (CPM_0414, A0A1N5T2Q4)
  S-methyl-5'-thioadenosine + phosphate = 5-(methylsulfanyl)-alpha-D-ribose 1-phosphate + adenine [RHEA:11852]
